Organism: Malus domestica
Source: MapMan bin assignment (PLAZA 5.0)

Component CPSF160/Yhh1 (1):
MD01G1186100

Phosphatase component Ssu72 (2):
MD14G1240000, MD06G1233000

Component CPSF100/Ydh1 (2):
MD01G1203600, MD07G1272900

Nuclease component CPSF73-I (2):
MD08G1237400, MD15G1429300

Nuclease component CPSF73-II (1):
MD16G1018300

Component CPSF30/Yth1 (2):
MD05G1274200, MD10G1253900

Component Fip1 (1):
MD02G1009900

Component Pfs2/FY (2):
MD02G1288700, MD07G1038200

Ubiquitin ligase component PQT3/MPE1 (2):
MD04G1061900 MD06G1055600

Component Symplekin/Pta1 (5):
MD04G1153500, MD04G1153600, MD08G1209300, MD12G1166800, MD15G1393300

MapMan bin: RNA processing > RNA 3'-end processing > mRNA polyadenylation > Cleavage and Polyadenylation Specificity Factor (CPSF) complex
Identifier: 16.3.1.2
Parent bin: RNA processing > RNA 3'-end processing > mRNA polyadenylation
Child terms with annotated genes: RNA processing > RNA 3'-end processing > mRNA polyadenylation > Cleavage and Polyadenylation Specificity Factor (CPSF) complex > component CPSF160/Yhh1 (1); RNA processing > RNA 3'-end processing > mRNA polyadenylation > Cleavage and Polyadenylation Specificity Factor (CPSF) complex > phosphatase component Ssu72 (2); RNA processing > RNA 3'-end processing > mRNA polyadenylation > Cleavage and Polyadenylation Specificity Factor (CPSF) complex > component CPSF100/Ydh1 (2); RNA processing > RNA 3'-end processing > mRNA polyadenylation > Cleavage and Polyadenylation Specificity Factor (CPSF) complex > nuclease component CPSF73-I (2); RNA processing > RNA 3'-end processing > mRNA polyadenylation > Cleavage and Polyadenylation Specificity Factor (CPSF) complex > nuclease component CPSF73-II (1); RNA processing > RNA 3'-end processing > mRNA polyadenylation > Cleavage and Polyadenylation Specificity Factor (CPSF) complex > component CPSF30/Yth1 (2); RNA processing > RNA 3'-end processing > mRNA polyadenylation > Cleavage and Polyadenylation Specificity Factor (CPSF) complex > component Fip1 (1); RNA processing > RNA 3'-end processing > mRNA polyadenylation > Cleavage and Polyadenylation Specificity Factor (CPSF) complex > component Pfs2/FY (2); RNA processing > RNA 3'-end processing > mRNA polyadenylation > Cleavage and Polyadenylation Specificity Factor (CPSF) complex > ubiquitin ligase component PQT3/MPE1 (2); RNA processing > RNA 3'-end processing > mRNA polyadenylation > Cleavage and Polyadenylation Specificity Factor (CPSF) complex > component Symplekin/Pta1 (5)
